Sucrose biosynthesis in Coccomyxa subellipsoidea C-169

Class: Glycan biosynthesis. Proteins placed by automatic annotation (unreviewed entries).

Sub-pathway: sucrose from D-fructose 6-phosphate and UDP-alpha-D-glucose
Step 2 of 2: sucrose-phosphate phosphatase (EC 3.1.3.24). Genes: COCSUDRAFT_15248 (I0YYH2)
  sucrose 6(F)-phosphate + H2O = sucrose + phosphate [RHEA:19289]
